# Hdac5
Organism: Mus musculus (translated from human by orthology)
Identifier: Q9Z2V6
Protein name: Histone deacetylase 5

Regulation collected from pathway and interaction resources:
Phosphorylation at Ser250 by Prkd1 [HPRD, KEA, PhosphoSite, REACH, SIGNOR, Sparser; PMID 11081517, 11114197, 15367659, 19655095, 20621068, 21357900, 24219103, 25362149, 25514029, 28681592, 31784580, 32683534]; Camk4 [KEA, PhosphoSite, SIGNOR, phosphoELM; PMID 11081517, 11114197, 15367659, 12058061]; Prkab1 [PhosphoSite, SIGNOR, dbPTM; PMID 21892142, 11114197, 18184930, 18332134]; Prkaa2 [PhosphoSite, SIGNOR, dbPTM; PMID 21892142, 11114197, 18184930, 18332134]; Camk1 [HPRD, KEA, PhosphoSite, SIGNOR; PMID 11081517, 11114197, 15367659]; Prkaa1 [PhosphoSite, REACH, SIGNOR, Sparser; PMID 21892142, 27010499, 33505595]; Camk4 [SIGNOR; PMID 11114197, 12058061]; Prkcd [PhosphoSite, SIGNOR, Sparser; PMID 18332134, 21146494]; Camk2g [SIGNOR, Sparser; PMID 11114197, 25362149]; Prkd2 [SIGNOR; PMID 18692497]; Prkd3 [SIGNOR; PMID 18692497]; Prkca [SIGNOR; PMID 15367659]; Prkag2 [SIGNOR; PMID 21892142]; Prkag1 [SIGNOR; PMID 21892142]; Prkag3 [SIGNOR; PMID 21892142]; Prkab2 [SIGNOR; PMID 21892142]; Prkca [SIGNOR; PMID 15367659]; Camk2a [PhosphoSite]; Map3k7 [PhosphoSite]; Mark2 [PhosphoSite]; Sik2 [PhosphoSite]
Phosphorylation at Ser269 by Aurkb [PhosphoSite, SIGNOR; PMID 22865920]
Phosphorylation at Ser270 by Prkaca [PhosphoSite, SIGNOR; PMID 22865920]; Dyrk1b [PhosphoSite, SIGNOR; PMID 15546868]; Cdk5 [PhosphoSite]
Phosphorylation at Ser488 by Prkd1 [HPRD, KEA, PhosphoSite, REACH, SIGNOR, Sparser; PMID 11081517, 11114197, 15367659, 19655095, 20621068, 21357900, 22865920, 24219103, 25362149, 28681592, 31784580, 32683534]; Camk4 [KEA, PhosphoSite, SIGNOR, phosphoELM; PMID 11081517, 11114197, 15367659, 12058061]; Prkab1 [PhosphoSite, SIGNOR, dbPTM; PMID 21892142, 11114197, 18184930, 18332134]; Prkaa2 [PhosphoSite, SIGNOR, dbPTM; PMID 21892142, 11114197, 18184930, 18332134]; Camk1 [HPRD, KEA, PhosphoSite, SIGNOR; PMID 11081517, 11114197, 15367659, 15728188]; Camk4 [SIGNOR; PMID 11114197, 12058061]; Camk2g [SIGNOR, Sparser; PMID 11114197, 25362149]; Prkaa1 [PhosphoSite, REACH, SIGNOR, Sparser; PMID 21892142, 27010499]; Prkcd [SIGNOR; PMID 18332134]; Prkd2 [PhosphoSite, SIGNOR; PMID 18692497]; Prkd3 [PhosphoSite, SIGNOR; PMID 18692497]; Prkca [SIGNOR; PMID 15367659]; Prkag2 [SIGNOR; PMID 21892142]; Prkag1 [SIGNOR; PMID 21892142]; Prkag3 [SIGNOR; PMID 21892142]; Prkab2 [SIGNOR; PMID 21892142]; Prkca [SIGNOR; PMID 15367659]; Camk2d [PhosphoSite]; Camk2a [PhosphoSite]